L-tryptophan biosynthesis in Diaphorobacter aerolatus

Class: Amino-acid biosynthesis. Proteins placed by automatic annotation (unreviewed entries).

Sub-pathway: L-tryptophan from chorismate
Step 1 of 5: anthranilate synthase (EC 4.1.3.27). Genes: trpE (H9K75_10920, A0A7H0GPN6)
  chorismate + L-glutamine = anthranilate + pyruvate + L-glutamate + H(+) [RHEA:21732]
Step 2 of 5: anthranilate phosphoribosyltransferase (EC 2.4.2.18). Genes: trpD (H9K75_10130, A0A7H0GPC8)
  N-(5-phospho-beta-D-ribosyl)anthranilate + diphosphate = 5-phospho-alpha-D-ribose 1-diphosphate + anthranilate [RHEA:11768]
Step 4 of 5: indole-3-glycerol-phosphate synthase (EC 4.1.1.48). Genes: trpC (H9K75_10125, A0A7H0GPC7)
  1-(2-carboxyphenylamino)-1-deoxy-D-ribulose 5-phosphate + H(+) = (1S,2R)-1-C-(indol-3-yl)glycerol 3-phosphate + CO2 + H2O [RHEA:23476]
Step 5 of 5: tryptophan synthase (EC 4.2.1.20). Genes: trpB (H9K75_07180, A0A7H0GN39), trpA (H9K75_07185, A0A7H0GN40)
  (1S,2R)-1-C-(indol-3-yl)glycerol 3-phosphate + L-serine = D-glyceraldehyde 3-phosphate + L-tryptophan + H2O [RHEA:10532]
